A KEGG organism pathway
Organism: Ptychodera flava (Eukaryotes > Animals > other Deuterostomes > Hemichordates)
The steps and any description are KEGG's general ones. This genome's genes are matched to them by orthology.

Genes:
  139147698: mitochondrial inner membrane protein OXA1L-like [K03217]
  139149423: signal recognition particle subunit SRP54 [K03106; EC 3.6.5.4]
  139135537: protein transport protein Sec61 subunit alpha-like 1 [K10956]
  139143918: protein transport protein Sec61 subunit beta-like [K09481]
  139137649: translocation protein SEC62-like [K12275]
  139137664: LOW QUALITY PROTEIN: translocation protein SEC62-like [K12275]
  139142629: translocation protein SEC63 homolog [K09540]
  139142664: endoplasmic reticulum chaperone BiP-like [K09490; EC 5.6.1.10]
  139152602: endoplasmic reticulum chaperone BiP-like [K09490; EC 5.6.1.10]
  139149569: signal recognition particle 14 kDa protein-like [K03104]
  139119979: signal recognition particle subunit SRP72-like [K03108]
  139150956: LOW QUALITY PROTEIN: signal recognition particle subunit SRP68-like [K03107]
  139117500: signal recognition particle 19 kDa protein-like isoform X1 [K03105]
  139126388: signal recognition particle receptor subunit alpha-like [K13431]
  139128898: LOW QUALITY PROTEIN: signal recognition particle receptor subunit alpha-like [K13431]
  139137554: signal recognition particle receptor subunit beta-like [K12272]
  139138564: ATPase GET3-like isoform X1 [K01551; EC 7.3.2.7, 7.3.-.-]
  139151524: Golgi to ER traffic protein 4 homolog [K23387]
  139134627: ubiquitin-like protein 4A [K23388]
  139139307: small glutamine-rich tetratricopeptide repeat-containing protein beta-like [K16365]
  139141851: guided entry of tail-anchored proteins factor 1-like [K22384]
  139148075: transmembrane protein 208-like [K27164]
  139137431: signal peptidase complex subunit 1-like [K12946; EC 3.4.-.-]
  139119090: signal peptidase complex subunit 2-like [K12947; EC 3.4.-.-]
  139131890: signal peptidase complex subunit 3-like [K12948; EC 3.4.-.-]
  139124989: signal peptidase complex catalytic subunit SEC11A-like [K13280; EC 3.4.21.89]
  139127656: mitochondrial inner membrane protease subunit 1-like [K09647; EC 3.4.21.-]
  139135825: mitochondrial inner membrane protease subunit 2-like isoform X1 [K09648; EC 3.4.21.-]

This pathway is Protein export - Ptychodera flava.
KEGG pathway pfll03060
Class: Genetic Information Processing > Folding, sorting and degradation

The protein export is the active transport of proteins from the cytoplasm to the exterior of the cell, or to the periplasmic compartment in Gram-negative bacteria. The sec dependent pathway is the general protein export system that transports newly synthesized proteins into or across the cell membrane. The translocation channel is formed from a conserved trimeric membrane protein complex, called the Sec61/SecY complex. The twin-arginine translocation (Tat) pathway is another protein transport system that transports folded proteins in bacteria, archaea, and chloroplasts. Many Tat systems comprise three functionally different membrane proteins, TatA, TatB, and TatC, but TatA and TatE seem to have overlapping functions, with TatA having by far the more important role.
